Organism: Kordia algicida OT-1. Proteins placed by automatic annotation (unreviewed entries).

Member: beta-ketoacyl-[acyl-carrier-protein] synthase III (EC 2.3.1.180). Genes: fabH (KAOT1_16473, A9DRD2), fabH (KAOT1_11036, A9E313)
  malonyl-[ACP] + acetyl-CoA + H(+) = 3-oxobutanoyl-[ACP] + CO2 + CoA [RHEA:12080]
Member: 3-oxoacyl-[acyl-carrier-protein] reductase (EC 1.1.1.100). Genes: KAOT1_05522 (A9E0F3)
  a (3R)-hydroxyacyl-[ACP] + NADP(+) = a 3-oxoacyl-[ACP] + NADPH + H(+) [RHEA:17397]
Member: beta-ketoacyl-[acyl-carrier-protein] synthase I (EC 2.3.1.41); beta-ketoacyl-[acyl-carrier-protein] synthase II (EC 2.3.1.179). Genes: KAOT1_17078 (A9DS79)
  a fatty acyl-[ACP] + malonyl-[ACP] + H(+) = a 3-oxoacyl-[ACP] + holo-[ACP] + CO2 [RHEA:22836]
  (9Z)-hexadecenoyl-[ACP] + malonyl-[ACP] + H(+) = 3-oxo-(11Z)-octadecenoyl-[ACP] + holo-[ACP] + CO2 [RHEA:55040]
Other members. Genes: KAOT1_16478 (A9DRD4), acpP (KAOT1_17073, A9DS76)

Pathway: fatty acid biosynthesis (lipid metabolism) in Kordia algicida OT-1.
